CDP-diacylglycerol biosynthesis I

Organism: Zea mays CML52
Source: MaizeGDB_E2P2_CML52 E2P2 pathway table (computationally predicted pathway/genome database)

Identifier: PWY-5667
Synonyms: CDP-diacylglycerol biosynthesis
Pathway class: CDP-diacylglycerol Biosynthesis
Part of: phosphatidylglycerol biosynthesis II (non-plastidic)
Linked pathways: glycerone phosphate -> glycolysis I (from glucose 6-phosphate); a CDP-diacylglycerol -> cardiolipin biosynthesis I -> phosphatidylserine and phosphatidylethanolamine biosynthesis I
Evidence in the reference record: experimental

Summary (from the reference record of this pathway):
Phospholipids are important membrane components. Most of the phospholipids belong to the category of phosphoglycerides. The simplest phosphoglycerides, which are known as phosphatidates, are composed of a glycerol molecule attached to two fatty acids and one phosphate group. The carboxyl group of each fatty acid is esterified to the hydroxyl groups on carbon-1 and carbon-2 of the glycerol molecule, while the phosphate group is attached to carbon-3 by an ester link. Phosphatidates are precursors for many phosphoglycerides found in animals, plants and yeast, including a phosphatidylinositol, a phosphatidylserine, a phosphatidylethanolamine, and a cardiolipin. As part of the synthesis of these phosphoglycerides, either the phosphatidate or the modifying compound need to be activated by CTP. In some cases, the modifying compound is activated, as in the case of choline and ethanolamine, which form CDP-choline and CDP-ethanolamine, respectively. However, in the case of other compounds, such as L-serine and myo-inositol, the phosphatidate is activated first, forming a CDP-diacylglycerol, which then reacts with the modifying compound to form the phosphoglyceride. In plants, this pathway is found in the cytosol. A variant pathway, CDP-diacylglycerol biosynthesis II operates in the plastid and provides the primary source of phosphatidyl glycerol in the plastids. More information can be found in superpathway of phospholipid biosynthesis II (plants).

Reactions in order:
1. glycerone phosphate + NAD(P)H + H+ => sn-glycerol 3-phosphate + NAD(P)+ (EC 1.1.1.94; GLYC3PDEHYDROGBIOSYN-RXN)
   no enzyme is linked to this step in the database
2. an acyl-CoA + sn-glycerol 3-phosphate => a 2-lysophosphatidate + coenzyme A (EC 2.3.1.15; RXN-1381)
   enzyme: glycerol-3-phosphate 1-O-acyltransferase, encoded by Zm00019ab005770, Zm00019ab024600, Zm00019ab047150, Zm00019ab054850, Zm00019ab061650, Zm00019ab112400, Zm00019ab123160, Zm00019ab130550, Zm00019ab139440, Zm00019ab149840, Zm00019ab163380, Zm00019ab214600, Zm00019ab277770, Zm00019ab311300, Zm00019ab335240, Zm00019ab338970, Zm00019ab346400, Zm00019ab382700
3. an acyl-CoA + a 2-lysophosphatidate => a phosphatidate + coenzyme A (EC 2.3.1.51; RXN-1623)
   enzyme: 1-acylglycerol-3-phosphate O-acyltransferase, encoded by Zm00019ab100140, Zm00019ab111710, Zm00019ab142840, Zm00019ab156460, Zm00019ab210890, Zm00019ab280180
4. CTP + a phosphatidate + H+ => a CDP-diacylglycerol + diphosphate (EC 2.7.7.41; CDPDIGLYSYN-RXN)
   enzyme: phosphatidate cytidylyltransferase, encoded by Zm00019ab094910, Zm00019ab143950, Zm00019ab191750, Zm00019ab198890, Zm00019ab220640, Zm00019ab358120

Genes (30): Zm00019ab005770, Zm00019ab024600, Zm00019ab047150, Zm00019ab054850, Zm00019ab061650, Zm00019ab112400, Zm00019ab123160, Zm00019ab130550, Zm00019ab139440, Zm00019ab149840, Zm00019ab163380, Zm00019ab214600, Zm00019ab277770, Zm00019ab311300, Zm00019ab335240, Zm00019ab338970, Zm00019ab346400, Zm00019ab382700, Zm00019ab100140, Zm00019ab111710, Zm00019ab142840, Zm00019ab156460, Zm00019ab210890, Zm00019ab280180, Zm00019ab094910, Zm00019ab143950, Zm00019ab191750, Zm00019ab198890, Zm00019ab220640, Zm00019ab358120
